A KEGG organism pathway
Organism: Desulfobulbus oligotrophicus (Prokaryotes > Bacteria > Thermodesulfobacteriota > Desulfobulbus)
Derived from the reference map by orthology, which does not show that the pathway is active here.

Genes
mutY (HP555_12520): A/G-specific adenine glycosylase [K03575; EC 3.2.2.31]
mutM (HP555_02455): bifunctional DNA-formamidopyrimidine glycosylase/DNA-(apurinic or apyrimidinic site) lyase [K10563; EC 3.2.2.23, 4.2.99.18]
HP555_01195: DNA-3-methyladenine glycosylase 2 family protein [K01247; EC 3.2.2.21]
HP555_06345: uracil-DNA glycosylase [K21929; EC 3.2.2.27]
xth (HP555_05760): exodeoxyribonuclease III [K01142; EC 3.1.11.2]
HP555_04910: deoxyribonuclease IV [K01151; EC 3.1.21.2]
polA (HP555_06940): DNA polymerase I [K02335; EC 2.7.7.7]
recJ (HP555_10505): single-stranded-DNA-specific exonuclease RecJ [K07462; EC 3.1.-.-]
ligA (HP555_05830): NAD-dependent DNA ligase LigA [K01972; EC 6.5.1.2]

This pathway is Base excision repair - Desulfobulbus oligotrophicus.
KEGG pathway dog03410
Class: Genetic Information Processing > Replication and repair
